RNA biosynthesis > transcriptional regulation > transcription factor (SRS)
Malus domestica, MapMan bin assignment (PLAZA 5.0)

Identifier: 15.5.45
Parent bin: RNA biosynthesis > transcriptional regulation

Genes assigned to this bin (9):
- MD02G1137000
- MD02G1285800
- MD03G1166900
- MD05G1058700
- MD08G1021500
- MD10G1066400
- MD11G1186100
- MD15G1019200
- MD15G1250700
